HSPA9: predicted functional interactions
Reactome functional interaction network. Organism: Homo sapiens.

- HSPA9 has a predicted functional interaction (classifier score) with AFG3L2 (0.98), AGO3 (0.91), AIFM1 (0.92), AKT1 (0.92), BRAF (0.91), C1QBP (0.94), CANX (0.94), CCT4 (0.90), CCT7 (0.88), CCT8 (0.95), CDC73 (0.89), CFL1 (0.89), COPS5 (0.89), COPZ2 (0.89), CTTN (0.88), DDB1 (0.89), DDX3X (0.93), DNAJA1 (0.98), DNAJA2 (0.92), DNAJA3 (0.95), DNAJA4 (0.95), DNLZ (0.97), EEF2 (0.90), ENO1 (0.89), EPRS1 (0.89), HMGB1 (0.89), HNRNPU (0.91), HSBP1 (0.88), HSP90AA1 (0.95), HSPA1A (0.94), HSPA1B (0.88), HSPA1L (0.91), HSPA2 (0.96), HSPA4 (0.94), HSPA4L (0.94), HSPA5 (0.97), HSPA6 (0.97), HSPA8 (0.98), HSPBP1 (0.89), HSPD1 (0.97), HSPE1 (0.95), HSPH1 (0.94), ITPR1 (0.91), LETM1 (0.93), MAIP1 (0.89), MCUR1 (0.89), NDUFAB1 (0.90), NPM1 (0.90), PABPC1 (0.89), PDIA3 (0.95), PHB2 (0.89), PRKACA (0.91), PRKCZ (0.89), RAB1A (0.90), RAN (0.93), RASA1 (0.90), RICTOR (0.89), RRP1B (0.90), SDHA (0.91), SDHAF4 (0.89), SLC25A5 (0.95), SMURF1 (0.89), SOD1 (0.89), STIP1 (0.89), TGM2 (0.91), TNFAIP8 (0.91), TPT1 (0.89), TRIM23 (0.89), VDAC1 (0.92), XPO1 (0.88), YWHAZ (0.93).